A KEGG organism pathway
Organism: Kyrpidia tusciae (Prokaryotes > Bacteria > Bacilli > Kyrpidia)
Genes are placed on KEGG's reference pathway by orthology. The organism may not use every step.

## Reactions
* D-Glucose 1-phosphate => dTDP-glucose. dTTP + D-Glucose 1-phosphate <=> Diphosphate + dTDP-glucose (R02328, EC 2.7.7.24). Catalysed by glucose-1-phosphate thymidylyltransferase: Btus_0867.
* dTDP-glucose => dTDP-4-oxo-6-deoxy-D-glucose. dTDP-glucose <=> dTDP-4-oxo-6-deoxy-D-glucose + H2O (R06513, EC 4.2.1.46). Catalysed by dTDP-glucose 4,6-dehydratase: Btus_0864, Btus_1196.

Name of this pathway: Acarbose and validamycin biosynthesis - Kyrpidia tusciae
KEGG pathway bts00525
Class: Metabolism > Biosynthesis of other secondary metabolites
